External stimuli response > carbon dioxide > sensing and signalling
Carica papaya, MapMan bin assignment (PLAZA 5.0)

Identifier: 26.2.1
Parent bin: External stimuli response > carbon dioxide
Child terms with annotated genes: External stimuli response > carbon dioxide > sensing and signalling > bicarbonate signal transducer (RHC1) (1); External stimuli response > carbon dioxide > sensing and signalling > signal transducer kinase (HT1) (1); External stimuli response > carbon dioxide > sensing and signalling > signal transducer kinase (OST1) (1)

External stimuli response > carbon dioxide > sensing and signalling > bicarbonate signal transducer (RHC1) (1):
Cpa.g.sc29.67

External stimuli response > carbon dioxide > sensing and signalling > signal transducer kinase (HT1) (1):
Cpa.g.sc75.121

External stimuli response > carbon dioxide > sensing and signalling > signal transducer kinase (OST1) (1):
- Cpa.g.sc62.55
